UDP-alpha-D-glucuronate biosynthesis in Homoserinimonas hongtaonis

Class: Nucleotide-sugar biosynthesis. Proteins placed by automatic annotation (unreviewed entries).

Sub-pathway: UDP-alpha-D-glucuronate from UDP-alpha-D-glucose
Step 1 of 1: UDP-glucose 6-dehydrogenase (EC 1.1.1.22). Genes: DF220_11445 (A0A2U1SWK0)
  UDP-alpha-D-glucose + 2 NAD(+) + H2O = UDP-alpha-D-glucuronate + 2 NADH + 3 H(+) [RHEA:23596]
